Organism: Miscanthus sinensis
Source: MsinensisCyc enzyme list, placed on PMN pathways by enzyme name (computationally predicted pathway/genome database)

Reaction steps:
1. D-glucopyranose 6-phosphate <=> α-D-glucopyranose 1-phosphate (EC 5.4.2.2)
   enzyme: phosphoglucomutase, encoded by Misin07G340000, Misin05G189500, Misin04G145200, Misin04G119800, Misin01G108800, Misin03G107700, Misin02G094300, Misin03G131100, MisinT571600, Misin06G198900
2. dTTP + α-D-glucopyranose 1-phosphate + H+ => dTDP-α-D-glucose + diphosphate (EC 2.7.7.24)
   no enzyme is linked to this step in the database
3. dTDP-α-D-glucose => H2O + dTDP-4-dehydro-6-deoxy-α-D-glucopyranose (EC 4.2.1.46)
   enzyme: dTDP-glucose 4,6-dehydratase, encoded by Misin15G080200, Misin14G063300
4. dTDP-4-dehydro-6-deoxy-α-D-glucopyranose => dTDP-4-dehydro-β-L-rhamnose (EC 5.1.3.13)
   enzyme: dTDP-4-dehydrorhamnose 3,5-epimerase, encoded by Misin07G442700, Misin08G239900
5. dTDP-4-dehydro-β-L-rhamnose + NADPH + H+ => dTDP-β-L-rhamnose + NADP+ (EC 1.1.1.133)
   no enzyme is linked to this step in the database

Genes (14): Misin07G340000, Misin05G189500, Misin04G145200, Misin04G119800, Misin01G108800, Misin03G107700, Misin02G094300, Misin03G131100, MisinT571600, Misin06G198900, Misin15G080200, Misin14G063300, Misin07G442700, Misin08G239900

Pathway name: dTDP-L-rhamnose biosynthesis

Identifier: DTDPRHAMSYN-PWY
Pathway class: dTDP-sugar Biosynthesis
Evidence in the reference record: experimental

Summary (from the reference record of this pathway):
β-L-rhamnopyranose is a deoxysugar that functions as a building block of the glycan component of the lipopolysaccharide present in ECA, the enterobacterial common antigen, and of the O-antigens of many bacterial species [PMID 11114506, 14670712]. L-rhamnose is also a component of the plant cell wall pectic polysaccharides rhamnogalacturonan type I and rhamnogalacturonan type II and is present in diverse plant secondary metabolites including anthocyanins, flavonoids and triterpenoids. L-rhamnose has also been observed in archaebacteria. For example, it is the terminal saccharide of the tetrasaccharide attached to the surface (S)-layer glycoprotein Asn-498 of the halophilic archaeon Haloferax volcanii [PMID 22029420, 24194539, 24831810]. Some bacteria such as the actinomycete Saccharopolyspora spinosa also utilize β-L-rhamnopyranose as a component of secondary metabolites (see spinosyn A biosynthesis for an example) [PMID 11544225] [PMID 19126547]. Like most deoxysugars, β-L-rhamnopyranose is synthesized in the activated form of a nucleotide sugar - dTDP-β-L-rhamnose. However, at least in some plants, such as mung bean (Vigna radiata), both dTDP-β-L-rhamnose and UDP-β-L-rhamnose act as sugar donors for the rhamnosylation of flavonoids [PMID 13864832]. Biosynthesis starts with α-D-glucopyranose 1-phosphate, which is activated by dTTP and converted to dTDP-4-dehydro-6-deoxy-α-D-glucopyranose in two steps. The first enzyme of the pathway, RmlA (RfbA) (EC 2.7.7.24), catalyzes the transfer of a thymidylmonophosphate nucleotide to α-D-glucopyranose 1-phosphate [PMID 11053865]. The second enzyme, RmlB (EC 4.2.1.46), catalyzes the oxidation of the C4 hydroxyl group of the sugar, followed by dehydration [PMID 10666612, 11243820]. These two steps are common in the synthesis of many modified sugars used for O-antigen synthesis (see superpathway of dTDP-glucose-derived O-antigen building blocks biosynthesis). dTDP-4-dehydro-6-deoxy-α-D-glucopyranose is then converted to dTDP-4-dehydro-β-L-rhamnose by the action of RmlC (EC 5.1.3.13) [PMID 10089454, 10802738]. In most organisms this enzyme only participates in β-L-rhamnopyranose production, although in some streptomyces species it also participates in synthesis of dTDP-4-O-demethyl-β-L-noviose (see dTDP-4-O-demethyl-β-L-noviose biosynthesis) [PMID 15752721]. The final enzyme of this pathway, EC 1.1.1.133, dTDP-4-dehydrorhamnose reductase, reduces the carbon at the 4th position, resulting in β-L-rhamnopyranose [PMID 10666586]. The pathway is ubiquitous and highly conserved in both Gram-positive and Gram-negative bacteria. It is also found in plants, fungi, and lower eukaryotes [PMID 27009306]. The last two enzymatic activities (epimerase and reductase) are performed in plants by one bifunctional enzyme, NRS/ER [PMID 15020741].
